A KEGG organism pathway
Organism: Marivivens sp. JLT3646 (Prokaryotes > Bacteria > Alphaproteobacteria > Marivivens)
Derived from the reference map by orthology, which does not show that the pathway is active here.

Reactions
  D-Glucose 1-phosphate <=> D-Glucose 6-phosphate (R08639, EC 5.4.2.2). Catalysed by phosphoglucomutase: BSK21_03370.
  1D-myo-Inositol 3-phosphate => myo-Inositol. 1D-myo-Inositol 3-phosphate + H2O <=> myo-Inositol + Orthophosphate (R01187, EC 3.1.3.25). Catalysed by myo-inositol-1(or 4)-monophosphatase: BSK21_03290, BSK21_13310.
  myo-Inositol => 2,4,6/3,5-Pentahydroxycyclohexanone. myo-Inositol + NAD+ <=> 2,4,6/3,5-Pentahydroxycyclohexanone + NADH + H+ (R01183, EC 1.1.1.18). Catalysed by myo-inositol 2-dehydrogenase / D-chiro-inositol 1-dehydrogenase: BSK21_15035.
  D-Glucose => D-Glucose 6-phosphate. ATP + D-Glucose <=> ADP + D-Glucose 6-phosphate (R00299, EC 2.7.1.2). Catalysed by glucokinase: BSK21_06885.

The pathway described above: Streptomycin biosynthesis - Marivivens sp. JLT3646
KEGG pathway don00521
Class: Metabolism > Biosynthesis of other secondary metabolites
